A KEGG organism pathway
Organism: Thermothelomyces thermophilus (Eukaryotes > Fungi > Ascomycetes > Sordariomycetes)
Derived from the reference map by orthology, which does not show that the pathway is active here.

[Reaction sequence 1]
Step 1: Glycine => 5-Aminolevulinate. Succinyl-CoA + Glycine <=> 5-Aminolevulinate + CoA + CO2 (R00830, EC 2.3.1.37). Catalysed by 5-aminolevulinate synthase: MYCTH_2304147.
Step 2: 5-Aminolevulinate => Porphobilinogen. 2 5-Aminolevulinate <=> Porphobilinogen + 2 H2O (R00036, EC 4.2.1.24). Catalysed by porphobilinogen synthase: MYCTH_2300401.
Step 3: Porphobilinogen => Hydroxymethylbilane. 4 Porphobilinogen + H2O <=> Hydroxymethylbilane + 4 Ammonia (R00084, EC 2.5.1.61). Catalysed by hydroxymethylbilane synthase: MYCTH_2301500.
Step 4: Hydroxymethylbilane => Uroporphyrinogen III. Hydroxymethylbilane <=> Uroporphyrinogen III + H2O (R03165, EC 4.2.1.75). Catalysed by uroporphyrinogen-III synthase: MYCTH_2067725.
Step 5: Uroporphyrinogen III => Coproporphyrinogen III. Uroporphyrinogen III <=> Coproporphyrinogen III + 4 CO2 (R03197, EC 4.1.1.37). Catalysed by uroporphyrinogen decarboxylase: MYCTH_2294991.
Step 6: Coproporphyrinogen III => Protoporphyrinogen IX. Coproporphyrinogen III + Oxygen <=> Protoporphyrinogen IX + 2 CO2 + 2 H2O (R03220, EC 1.3.3.3). Catalysed by coproporphyrinogen III oxidase: MYCTH_112612.
Step 7: Protoporphyrinogen IX => Protoporphyrin. Protoporphyrinogen IX + 3 Oxygen <=> Protoporphyrin + 3 Hydrogen peroxide (R03222, EC 1.3.3.4). Catalysed by protoporphyrinogen/coproporphyrinogen III oxidase: MYCTH_2294760.
Step 8: Protoporphyrin => Heme. Protoporphyrin + Fe2+ <=> Heme + 2 H+ (R00310, EC 4.98.1.1). Catalysed by protoporphyrin/coproporphyrin ferrochelatase: MYCTH_2298996.

[Reaction sequence 2 (genes listed for only part of it)]
Step 1: L-Glutamate => L-Glutamyl-tRNA(Glu). tRNA(Glu) + L-Glutamate + ATP <=> L-Glutamyl-tRNA(Glu) + Diphosphate + AMP (R05578, EC 6.1.1.17). Catalysed by glutamyl-tRNA synthetase: MYCTH_2134157, MYCTH_2301594.
Step 2: L-Glutamyl-tRNA(Glu) => (S)-4-Amino-5-oxopentanoate. Reaction R04109. No gene is listed for this step.
Step 3: (S)-4-Amino-5-oxopentanoate => 5-Aminolevulinate. 5-Aminolevulinate <=> (S)-4-Amino-5-oxopentanoate (R02272, EC 5.4.3.8). Catalysed by glutamate-1-semialdehyde 2,1-aminomutase: MYCTH_2309422.
Step 4: 5-Aminolevulinate => Porphobilinogen. Reaction R00036 (MYCTH_2300401), as in step 2 of reaction sequence 1.
Step 5: Porphobilinogen => Hydroxymethylbilane. Reaction R00084 (MYCTH_2301500), as in step 3 of reaction sequence 1.
Step 6: Hydroxymethylbilane => Uroporphyrinogen III. Reaction R03165 (MYCTH_2067725), as in step 4 of reaction sequence 1.
Step 7: Uroporphyrinogen III => Coproporphyrinogen III. Reaction R03197 (MYCTH_2294991), as in step 5 of reaction sequence 1.
Step 8: Coproporphyrinogen III => Protoporphyrinogen IX. Reaction R03220 (MYCTH_112612), as in step 6 of reaction sequence 1.
Step 9: Protoporphyrinogen IX => Protoporphyrin. Reaction R03222 (MYCTH_2294760), as in step 7 of reaction sequence 1.
Step 10: Protoporphyrin => Heme. Reaction R00310 (MYCTH_2298996), as in step 8 of reaction sequence 1.

[Reaction sequence 3 (genes listed for only part of it)]
Step 1: L-Glutamyl-tRNA(Glu) => (S)-4-Amino-5-oxopentanoate. Reaction R04109. No gene is listed for this step.
Step 2: (S)-4-Amino-5-oxopentanoate => 5-Aminolevulinate. Reaction R02272 (MYCTH_2309422), as in step 3 of reaction sequence 2.
Step 3: 5-Aminolevulinate => Porphobilinogen. Reaction R00036 (MYCTH_2300401), as in step 2 of reaction sequence 1.
Step 4: Porphobilinogen => Hydroxymethylbilane. Reaction R00084 (MYCTH_2301500), as in step 3 of reaction sequence 1.
Step 5: Hydroxymethylbilane => Uroporphyrinogen III. Reaction R03165 (MYCTH_2067725), as in step 4 of reaction sequence 1.
Step 6: Uroporphyrinogen III => Precorrin 2. 2 S-Adenosyl-L-methionine + Uroporphyrinogen III <=> 2 S-Adenosyl-L-homocysteine + Precorrin 2 (R03194, EC 2.1.1.107). Catalysed by uroporphyrin-III C-methyltransferase: MYCTH_2297319.
Step 7: Precorrin 2 => Sirohydrochlorin. Precorrin 2 + NAD+ <=> Sirohydrochlorin + NADH + H+ (R03947, EC 1.3.1.76). Catalysed by precorrin-2 dehydrogenase / sirohydrochlorin ferrochelatase: MYCTH_2305681.
Step 8: Sirohydrochlorin => Siroheme. Siroheme + 2 H+ <=> Fe2+ + Sirohydrochlorin (R02864, EC 4.99.1.4). Catalysed by precorrin-2 dehydrogenase / sirohydrochlorin ferrochelatase: MYCTH_2305681.

[Reaction sequence 4 (genes listed for only part of it)]
Step 1: L-Glutamyl-tRNA(Glu) => (S)-4-Amino-5-oxopentanoate. Reaction R04109. No gene is listed for this step.
Step 2: (S)-4-Amino-5-oxopentanoate => 5-Aminolevulinate. Reaction R02272 (MYCTH_2309422), as in step 3 of reaction sequence 2.
Step 3: 5-Aminolevulinate => Porphobilinogen. Reaction R00036 (MYCTH_2300401), as in step 2 of reaction sequence 1.
Step 4: Porphobilinogen => Hydroxymethylbilane. Reaction R00084 (MYCTH_2301500), as in step 3 of reaction sequence 1.
Step 5: Hydroxymethylbilane => Uroporphyrinogen III. Reaction R03165 (MYCTH_2067725), as in step 4 of reaction sequence 1.
Step 6: Uroporphyrinogen III => Coproporphyrinogen III. Reaction R03197 (MYCTH_2294991), as in step 5 of reaction sequence 1.
Step 7: Coproporphyrinogen III => Coproporphyrin III. Coproporphyrinogen III + 3 Oxygen <=> Coproporphyrin III + 3 Hydrogen peroxide (R04178, EC 1.3.3.15). Catalysed by protoporphyrinogen/coproporphyrinogen III oxidase: MYCTH_2294760.
Step 8: Coproporphyrin III => Fe-coproporphyrin III. Fe-coproporphyrin III + 2 H+ <=> Coproporphyrin III + Fe2+ (R11329, EC 4.99.1.9). Catalysed by protoporphyrin/coproporphyrin ferrochelatase: MYCTH_2298996.
Step 9: Fe-coproporphyrin III => Heme. Reaction R11522. No gene is listed for this step.

[Further reactions]
* Uroporphyrinogen I => Coproporphyrinogen I. Uroporphyrinogen I <=> Coproporphyrinogen I + 4 CO2 (R04972, EC 4.1.1.37). Catalysed by uroporphyrinogen decarboxylase: MYCTH_2294991.
* Fe2+ => Fe3+. Oxygen + 4 Fe2+ + 4 H+ <=> 4 Fe3+ + 2 H2O (R00078, EC 1.16.3.1). Catalysed by frataxin: MYCTH_2312932.
* Heme => Cytochrome c. Cytochrome c <=> Apocytochrome c + Heme (R02480, EC 4.4.1.17). Catalysed by cytochrome c heme-lyase: MYCTH_68944, MYCTH_2305747.
* Heme => Heme O. Heme + H2O + trans,trans-Farnesyl diphosphate <=> Heme O + Diphosphate (R07411, EC 2.5.1.141). Catalysed by heme o synthase: MYCTH_2308352.
* Heme O => Heme A. Heme O + H2O + 2 Acceptor <=> Heme A + 2 Reduced acceptor (R07412, EC 1.17.99.9). Catalysed by heme a synthase: MYCTH_2306984.

Name of this pathway: Porphyrin metabolism - Thermothelomyces thermophilus
KEGG pathway mtm00860
Class: Metabolism > Metabolism of cofactors and vitamins

[Modules complete in this genome]
* Heme biosynthesis, animals and fungi, glycine => heme (M00868)
